A KEGG organism pathway
Organism: Actinoalloteichus caeruleus (Prokaryotes > Bacteria > Actinomycetota > Actinoalloteichus)
The steps and any description are KEGG's general ones. This genome's genes are matched to them by orthology.
Only part of this genome's gene assignments is listed here.

[Reactions]
3-Hydroxy-L-kynurenine => 3-Hydroxyanthranilate. 3-Hydroxy-L-kynurenine + H2O <=> 3-Hydroxyanthranilate + L-Alanine (R02668, EC 3.7.1.3). Catalysed by kynureninase: kynU (ACOJVX_24260).
Indole-3-acetaldehyde => Indole-3-acetate. Indole-3-acetaldehyde + NAD+ + H2O <=> Indole-3-acetate + NADH + H+ (R02678, EC 1.2.1.3). Catalysed by aldehyde dehydrogenase (NAD+): ACOJVX_10340.
L-Formylkynurenine => Formylanthranilate. L-Formylkynurenine + H2O <=> Formylanthranilate + L-Alanine (R03936, EC 3.7.1.3). Catalysed by kynureninase: kynU.
L-Kynurenine => Anthranilate. L-Kynurenine + H2O <=> Anthranilate + L-Alanine (R00987, EC 3.7.1.3). Catalysed by kynureninase: kynU.
2-Oxoadipate => Glutaryl-CoA. 2-Oxoadipate + CoA + NAD+ <=> Glutaryl-CoA + CO2 + NADH + H+ (R01933, EC 1.2.1.-). Catalysed by dihydrolipoyl dehydrogenase: lpdA (ACOJVX_05380), lpdA (ACOJVX_17405).
Crotonoyl-CoA => (S)-3-Hydroxybutanoyl-CoA. (S)-3-Hydroxybutanoyl-CoA <=> Crotonoyl-CoA + H2O (R03026, EC 4.2.1.17). Catalysed by enoyl-CoA hydratase: ACOJVX_10970.
Acetoacetyl-CoA => Acetyl-CoA. 2 Acetyl-CoA <=> CoA + Acetoacetyl-CoA (R00238, EC 2.3.1.9). Catalysed by acetyl-CoA C-acetyltransferase: ACOJVX_21570.
5-Hydroxyindoleacetaldehyde => 5-Hydroxyindoleacetate. 5-Hydroxyindoleacetaldehyde + NAD+ + H2O <=> 5-Hydroxyindoleacetate + H+ + NADH (R04903, EC 1.2.1.3). Catalysed by aldehyde dehydrogenase (NAD+): ACOJVX_10340.

This pathway is Tryptophan metabolism - Actinoalloteichus caeruleus.
KEGG pathway acau00380
Class: Metabolism > Amino acid metabolism
